Sulfur metabolism in [Eubacterium] eligens (metagenomic species pangenome msp_0029)
Subsystem of Gut microbiome atlas model msp_0029, a genome-scale metabolic model of [Eubacterium] eligens (metagenomic species pangenome msp_0029). It holds 7 reactions.
The model file names no subsystems; reactions are grouped by the subsystem or pathway that their identifiers have in BiGG, VMH, KEGG or MetaCyc, so a group may be only a fragment of its pathway.

reaction | equation | compartment | EC | gene rule | PMID
rxn00360: 3'-Phospho-5'-adenylyl sulfate 3'(2')-phosphohydrolase | H2O + 3-phosphoadenylylsulfate → Phosphate + H+ + APS | cytosol | 3.1.3.7 | - | -
rxn11934: AMP,sulfite:(FAD) oxidoreductase | APS + FADH2 → FAD + AMP + Sulfite | cytosol | 1.8.99.2 | - | -
rxn00383: Sulfite:oxygen oxidoreductase | H2O + O2 + Sulfite → H2O2 + Sulfate + H+ | cytosol | 1.8.3.1 | - | -
rxn00623: hydrogen-sulfide:NADP+ oxidoreductase | 3 NADPH + 4 H+ + Sulfite → 3 H2O + 3 NADP + H2S | cytosol | 1.8.1.2, 1.8.2.2 | - | -
rxn14057: Hydrogen-sulfide:ferredoxin oxidoreductase | 6 H+ + Sulfite + 6 Reducedferredoxin → 3 H2O + H2S + 6 Oxidizedferredoxin | cytosol | 1.8.7.1 | - | -
rxn00565: Sulfur:oxygen oxidoreductase | H2O + O2 + S → H+ + Sulfite | cytosol | 1.13.11.18 | - | -
rxn05239: adenosine 3',5'-bisphosphate,sulfite:oxidized-thioredoxin oxidoreductase | 3-phosphoadenylylsulfate + trdrd → Adenosine 3-5-bisphosphate + Sulfite + trdox | cytosol | 1.8.4.8 | - | -